Glycolysis in Maridesulfovibrio salexigens DSM 2638

Genome GCF_000023445.1 (Thermodesulfobacteriota); 13 of 18 orthologous groups present.

- Glk, Glucokinase (COG0837; EC 2.7.1.2): DESAL_RS12370 (WP_015852331.1, 318 aa)
  D-glucose + ATP = D-glucose 6-phosphate + ADP + H(+)
- Pgi, Glucose-6-phosphate isomerase (COG0166; EC 5.3.1.9): DESAL_RS19205 (WP_015853632.1, 447 aa)
  alpha-D-glucose 6-phosphate = beta-D-fructose 6-phosphate
- PfkA, 6-phosphofructokinase, ATP- or PPi-dependent (COG0205; EC 2.7.1.11;EC 2.7.1.90): DESAL_RS00065 (WP_012765611.1, 445 aa)
  beta-D-fructose 6-phosphate + ATP = beta-D-fructose 1,6-bisphosphate + ADP + H(+); beta-D-fructose 6-phosphate + diphosphate = beta-D-fructose 1,6-bisphosphate + phosphate + H(+)
- RbsK, 6-phosphofructokinase, ribokinase family (COG0524; EC 2.7.1.11): DESAL_RS02520 (WP_015850386.1, 294 aa), DESAL_RS12580 (WP_015852373.1, 310 aa), DESAL_RS12845 (WP_015852421.1, 308 aa)
  beta-D-fructose 6-phosphate + ATP = beta-D-fructose 1,6-bisphosphate + ADP + H(+)
- Fba, Fructose bisphosphate aldolase, class II (COG0191; EC 4.1.2.13): DESAL_RS09575 (WP_015851788.1, 307 aa)
  beta-D-fructose 1,6-bisphosphate = D-glyceraldehyde 3-phosphate + dihydroxyacetone phosphate
- FbaB, Fructose bisphosphate aldolase, class IA (COG1830; EC 4.1.2.13): DESAL_RS15540 (WP_015852933.1, 265 aa), DESAL_RS16520 (WP_015853117.1, 258 aa)
  beta-D-fructose 1,6-bisphosphate = D-glyceraldehyde 3-phosphate + dihydroxyacetone phosphate
- TpiA, Triosephosphate isomerase (COG0149; EC 5.3.1.1): DESAL_RS09705 (WP_015851813.1, 251 aa)
  D-glyceraldehyde 3-phosphate = dihydroxyacetone phosphate
- GapA, Glyceraldehyde-3-phosphate dehydrogenase (COG0057; EC 1.2.1.12): DESAL_RS09570 (WP_015851787.1, 328 aa), DESAL_RS19055 (WP_015853603.1, 339 aa)
  D-glyceraldehyde 3-phosphate + phosphate + NAD(+) = (2R)-3-phospho-glyceroyl phosphate + NADH + H(+)
- Pgk, 3-phosphoglycerate kinase (COG0126; EC 2.7.2.3): DESAL_RS09700 (WP_015851812.1, 396 aa)
  (2R)-3-phosphoglycerate + ATP = (2R)-3-phospho-glyceroyl phosphate + ADP
- GpmI, Phosphoglycerate mutase, BPG-independent (COG0696; EC 5.4.2.12): DESAL_RS12530 (WP_015852363.1, 510 aa)
  (2R)-2-phosphoglycerate = (2R)-3-phosphoglycerate
- ApgM, Phosphoglycerate mutase, BPG-independent, archaeal type (COG3635; EC 5.4.2.12): DESAL_RS12280 (WP_015852313.1, 393 aa)
  (2R)-2-phosphoglycerate = (2R)-3-phosphoglycerate
- Eno, Enolase (COG0148; EC 4.2.1.11): DESAL_RS17485 (WP_015853290.1, 430 aa)
  (2R)-2-phosphoglycerate = phosphoenolpyruvate + H2O
- PykF, Pyruvate kinase (COG0469; EC 2.7.1.40): DESAL_RS12740 (WP_015852402.1, 475 aa)
  pyruvate + ATP = phosphoenolpyruvate + ADP + H(+)
Not found in this genome: Hxk (COG5026), OxdD (COG2140), Pfk2 (COG4809), Fba1 (COG3588), GpmA (COG0588)
